# Histidine metabolism - Bartonella tribocorum BM1374166
KEGG pathway btx00340
Organism: Bartonella tribocorum BM1374166 (Prokaryotes > Bacteria > Alphaproteobacteria > Bartonella)
Genes are placed on KEGG's reference pathway by orthology. The organism may not use every step.
Class: Metabolism > Amino acid metabolism

Reactions:
* L-Histidine => Urocanate. L-Histidine <=> Urocanate + Ammonia (R01168, EC 4.3.1.3). Catalysed by histidine ammonia-lyase: hutH (BM1374166_01392).
* L-Glutamate + L-Cysteine => gamma-L-Glutamyl-L-cysteine. ATP + L-Glutamate + L-Cysteine <=> ADP + Orthophosphate + gamma-L-Glutamyl-L-cysteine (R00894, EC 6.3.2.2). Catalysed by glutamate---cysteine ligase: gshA (BM1374166_00568).
* Imidazole-4-acetaldehyde => Imidazole-4-acetate. Imidazole-4-acetaldehyde + NAD+ + H2O <=> Imidazole-4-acetate + NADH + H+ (R04065, EC 1.2.1.3). Catalysed by aldehyde dehydrogenase (NAD+): aldA (BM1374166_00535).
